Pathway: Pyruvate metabolism - Phocoena sinus (vaquita)
KEGG pathway psiu00620
Organism: Phocoena sinus (vaquita) (Eukaryotes > Animals > Mammals > Artiodactyla)
Projected from a reference pathway through KEGG orthologs, so not all of it need apply to this organism.
Class: Metabolism > Carbohydrate metabolism

## Pyruvate oxidation, pyruvate => acetyl-CoA (module M00307, complete in this genome)
1. Pyruvate + Thiamin diphosphate => 2-(alpha-Hydroxyethyl)thiamine diphosphate. Pyruvate + Thiamin diphosphate <=> 2-(alpha-Hydroxyethyl)thiamine diphosphate + CO2 (R00014, EC 1.2.4.1). Catalysed by pyruvate dehydrogenase E1 component subunit alpha: PDHA1 (116747360), PDHA2 (116754568); pyruvate dehydrogenase E1 component subunit beta: PDHB (116761587).
2. 2-(alpha-Hydroxyethyl)thiamine diphosphate + Enzyme N6-(lipoyl)lysine <=> [Dihydrolipoyllysine-residue acetyltransferase] S-acetyldihydrolipoyllysine + Thiamin diphosphate (R03270, EC 1.2.4.1). Catalysed by pyruvate dehydrogenase E1 component subunit alpha: PDHA1, PDHA2; pyruvate dehydrogenase E1 component subunit beta: PDHB.
3. [Dihydrolipoyllysine-residue acetyltransferase] S-acetyldihydrolipoyllysine <=> Acetyl-CoA + Enzyme N6-(dihydrolipoyl)lysine. Acetyl-CoA + Enzyme N6-(dihydrolipoyl)lysine <=> CoA + [Dihydrolipoyllysine-residue acetyltransferase] S-acetyldihydrolipoyllysine (R02569, EC 2.3.1.12). Catalysed by pyruvate dehydrogenase E2 component (dihydrolipoyllysine-residue acetyltransferase): DLAT (116757504).
- Alternative to steps 1-3: Pyruvate => Acetyl-CoA. Pyruvate + CoA + NAD+ <=> Acetyl-CoA + CO2 + NADH + H+ (R00209, EC 1.2.1.104). Catalysed by pyruvate dehydrogenase E1 component subunit alpha: PDHA1, PDHA2; pyruvate dehydrogenase E1 component subunit beta: PDHB; dihydrolipoyl dehydrogenase: 116756816, 116758249, DLD (116759602); pyruvate dehydrogenase E2 component (dihydrolipoyllysine-residue acetyltransferase): DLAT.
4. Enzyme N6-(dihydrolipoyl)lysine <=> Enzyme N6-(lipoyl)lysine. Enzyme N6-(dihydrolipoyl)lysine + NAD+ <=> Enzyme N6-(lipoyl)lysine + NADH + H+ (R07618, EC 1.8.1.4). Catalysed by dihydrolipoyl dehydrogenase: 116756816, 116758249, DLD.

## Further reactions
- (S)-Malate <=> Pyruvate + CO2. (S)-Malate + NADP+ <=> Pyruvate + CO2 + NADPH + H+ (R00216, EC 1.1.1.40). Catalysed by malate dehydrogenase (oxaloacetate-decarboxylating)(NADP+): ME3 (116758704), ME1 (116763426).
- Oxaloacetate <=> (S)-Malate. (S)-Malate + NAD+ <=> Oxaloacetate + NADH + H+ (R00342, EC 1.1.1.37). Catalysed by malate dehydrogenase: MDH1 (116764432); malate dehydrogenase: MDH2 (116740764).
- Phosphoenolpyruvate => Pyruvate. ATP + Pyruvate <=> ADP + Phosphoenolpyruvate (R00200, EC 2.7.1.40). Catalysed by pyruvate kinase: PKM (116748496); pyruvate kinase isozymes R/L: PKLR (116754609).
- Acetyl phosphate => Acetate. Acetyl phosphate + H2O <=> Acetate + Orthophosphate (R00317, EC 3.6.1.7). Catalysed by acylphosphatase: ACYP1 (116749977), ACYP2 (116764764).
- Acetyl-CoA => Acetate. Acetyl-CoA + H2O <=> CoA + Acetate (R00227, EC 3.1.2.1). Catalysed by acetyl-CoA hydrolase: ACOT12 (116750862).
- Acetate <=> Acetyl adenylate. ATP + Acetate <=> Diphosphate + Acetyl adenylate (R00316, EC 6.2.1.1). Catalysed by acetyl-CoA synthetase: ACSS2 (116740955), ACSS1 (116740985).
- Acetyl adenylate <=> Acetyl-CoA. Acetyl adenylate + CoA <=> AMP + Acetyl-CoA (R00236, EC 6.2.1.1). Catalysed by acetyl-CoA synthetase: ACSS2, ACSS1.
- Acetyl-CoA => Acetoacetyl-CoA. 2 Acetyl-CoA <=> CoA + Acetoacetyl-CoA (R00238, EC 2.3.1.9). Catalysed by acetyl-CoA C-acetyltransferase: ACAT1 (116758853), ACAT2 (116763348).
- (S)-Malate <=> Pyruvate. (S)-Malate + NAD+ <=> Pyruvate + CO2 + NADH + H+ (R00214, EC 1.1.1.38). Catalysed by malate dehydrogenase (oxaloacetate-decarboxylating): ME2 (116765131).
- Pyruvate => Oxaloacetate. ATP + Pyruvate + HCO3- <=> ADP + Orthophosphate + Oxaloacetate (R00344, EC 6.4.1.1). Catalysed by pyruvate carboxylase: PC (116758603).
- Acetyl-CoA => Malonyl-CoA. ATP + Acetyl-CoA + HCO3- <=> ADP + Orthophosphate + Malonyl-CoA (R00742, EC 6.4.1.2). Catalysed by acetyl-CoA carboxylase / biotin carboxylase 2: ACACB (116765119); acetyl-CoA carboxylase / biotin carboxylase 1: ACACA (116746357).
- (R)-Lactate => Pyruvate. (R)-Lactate + 2 Ferricytochrome c <=> Pyruvate + 2 Ferrocytochrome c + 2 H+ (R00197, EC 1.1.2.4). Catalysed by D-lactate dehydrogenase (cytochrome): LDHD (116743463).
- Phosphoenolpyruvate => Pyruvate. Nucleoside triphosphate + Pyruvate <=> NDP + Phosphoenolpyruvate (R02320, EC 2.7.1.40). Catalysed by pyruvate kinase: PKM; pyruvate kinase isozymes R/L: PKLR.
- Oxaloacetate <=> Phosphoenolpyruvate. GTP + Oxaloacetate <=> GDP + Phosphoenolpyruvate + CO2 (R00431, EC 4.1.1.32). Catalysed by phosphoenolpyruvate carboxykinase (GTP): PCK1 (116740888), PCK2 (116749461).
- Oxaloacetate <=> Phosphoenolpyruvate. ITP + Oxaloacetate <=> IDP + Phosphoenolpyruvate + CO2 (R00726, EC 4.1.1.32). Catalysed by phosphoenolpyruvate carboxykinase (GTP): PCK1, PCK2.
- (S)-Malate <=> Fumarate. (S)-Malate <=> Fumarate + H2O (R01082, EC 4.2.1.2). Catalysed by fumarate hydratase, class II: FH (116738941).
- (S)-Lactate <=> Pyruvate. (S)-Lactate + NAD+ <=> Pyruvate + NADH + H+ (R00703, EC 1.1.1.27). Catalysed by L-lactate dehydrogenase: 116743828, 116758350, LDHA (116758623), LDHB (116760853), 116763652.
- Ethanol <=> Acetaldehyde. Ethanol + NADP+ <=> Acetaldehyde + NADPH + H+ (R00746, EC 1.1.1.2). Catalysed by alcohol dehydrogenase (NADP+): AKR1A1 (116741154).
- Acetaldehyde <=> Acetate. Acetaldehyde + NAD+ + H2O <=> Acetate + NADH + H+ (R00710, EC 1.2.1.3). Catalysed by aldehyde dehydrogenase (NAD+): ALDH2 (116739066), ALDH3A2 (116745040), ALDH1B1 (116755633); aldehyde dehydrogenase family 9 member A1: ALDH9A1 (116754267); aldehyde dehydrogenase family 7 member A1: ALDH7A1 (116750599).
- Ethanol <=> Acetaldehyde. Ethanol + NAD+ <=> Acetaldehyde + NADH + H+ (R00754, EC 1.1.1.1). Catalysed by S-(hydroxymethyl)glutathione dehydrogenase / alcohol dehydrogenase: ADH5 (116754131), 116759242; alcohol dehydrogenase 1/7: 116754009, ADH1C (116754130); alcohol dehydrogenase 4: ADH4 (116754011).
- (R)-S-Lactoylglutathione => (R)-Lactate. (R)-S-Lactoylglutathione + H2O <=> Glutathione + (R)-Lactate (R01736, EC 3.1.2.6). Catalysed by hydroxyacylglutathione hydrolase: HAGH (116739743).
- (R)-Lactaldehyde <=> Methylglyoxal. (R)-Lactaldehyde + NAD+ <=> Methylglyoxal + NADH + H+ (R02527, EC 1.1.1.79). Catalysed by glyoxylate/hydroxypyruvate reductase: GRHPR (116755686).
- (R)-S-Lactoylglutathione <=> Methylglyoxal. (R)-S-Lactoylglutathione <=> Glutathione + Methylglyoxal (R02530, EC 4.4.1.5). Catalysed by lactoylglutathione lyase: GLO1 (116761753).

## Modules complete in this genome
- Pyruvate oxidation, pyruvate => acetyl-CoA (M00307)
